MapMan bin: Solute transport > primary active transport > P-type ATPase superfamily > P3 family > P3A-type proton-translocating ATPase (AHA)
Species: Acer truncatum
Database: MapMan bin assignment (PLAZA 5.0)
Identifier: 24.1.2.3.1
Parent bin: Solute transport > primary active transport > P-type ATPase superfamily > P3 family

Genes assigned to this bin (9):
Atru.chr1.4180, Atru.chr10.2390, Atru.chr5.147, Atru.chr7.184, Atru.chr7.2635, Atru.chr7.848, Atru.chr8.2479, Atru.chr9.1250, Atru.chr9.2332
